Arginine and proline metabolism in Halorhabdus utahensis DSM 12940
Subsystem of KBase model GCF_000023945.1, a genome-scale metabolic model of Halorhabdus utahensis DSM 12940. It holds 14 reactions and 10 genes.
The model file names no subsystems; reactions are grouped by the subsystem or pathway that their identifiers have in BiGG, VMH, KEGG or MetaCyc, so a group may be only a fragment of its pathway.

1. ATP:N-acetyl-L-glutamate 5-phosphotransferase, EC 2.7.2.8
   ATP + N-Acetyl-L-glutamate ⇌ ADP + n-acetylglutamyl-phosphate  (cytosol)
   Genes: HUTA_RS07320

2. N-acetyl-L-glutamate-5-semialdehyde:NADP+ 5-oxidoreductase (phosphrylating), EC 1.2.1.38
   NADPH + H+ + n-acetylglutamyl-phosphate → NADP + Phosphate + 2-Acetamido-5-oxopentanoate  (cytosol)
   Genes: argC [HUTA_RS07325]

3. N2-Acetyl-L-ornithine:2-oxoglutarate aminotransferase, EC 2.6.1.11
   2-Oxoglutarate + N-Acetylornithine ⇌ L-Glutamate + 2-Acetamido-5-oxopentanoate  (cytosol)
   Genes: HUTA_RS07315

4. ATP:L-glutamate 5-phosphotransferase, EC 2.7.2.11
   ATP + L-Glutamate ⇌ ADP + L-Glutamyl 5-phosphate  (cytosol)
   Genes: proB [HUTA_RS06695]

5. L-glutamate-5-semialdehyde:NADP+ 5-oxidoreductase (phosphorylating), EC 1.2.1.41
   NADPH + H+ + L-Glutamyl 5-phosphate → NADP + Phosphate + L-Glutamate5-semialdehyde  (cytosol)
   Genes: HUTA_RS06690

6. L-glutamate 5-semialdehyde dehydratase (spontaneous)
   L-Glutamate5-semialdehyde → H2O + H+ + 1-Pyrroline-5-carboxylate  (cytosol)

7. L-Proline:NADP+ 5-oxidoreductase, EC 1.5.1.2
   NADP + L-Proline ⇌ NADPH + 2 H+ + 1-Pyrroline-5-carboxylate  (cytosol)
   Genes: HUTA_RS06705

8. L-Proline:NAD+ 5-oxidoreductase, EC 1.5.1.2
   NAD + L-Proline ⇌ NADH + 2 H+ + 1-Pyrroline-5-carboxylate  (cytosol)
   Genes: HUTA_RS06705

9. L-Ornithine:2-oxo-acid aminotransferase, EC 2.6.1.13
   L-Glutamate + L-Glutamate5-semialdehyde → 2-Oxoglutarate + Ornithine  (cytosol)

10. L-ornithine ammonia-lyase (cyclizing; L-proline-forming), EC 4.3.1.12
   Ornithine → NH3 + L-Proline  (cytosol)
   Genes: HUTA_RS07995

11. N2-Acetyl-L-ornithine amidohydrolase, EC 3.5.1.14, 3.5.1.16
   H2O + N-Acetylornithine ⇌ Acetate + Ornithine  (cytosol)
   Genes: HUTA_RS13195

12. Carbamoyl-phosphate:L-ornithine carbamoyltransferase, EC 2.1.3.3
   Ornithine + Carbamoylphosphate → Phosphate + H+ + Citrulline  (cytosol)
   Genes: argF [HUTA_RS07305]

13. L-ornithine carboxy-lyase (putrescine-forming), EC 4.1.1.17
   Ornithine + H+ → CO2 + Putrescine  (cytosol)

14. Agmatine amidinohydrolase, EC 3.5.3.11
   H2O + Agmatine → Urea + Putrescine  (cytosol)
   Genes: HUTA_RS12665

Genes: proB, HUTA_RS07995, HUTA_RS07315, HUTA_RS07320, HUTA_RS06705, HUTA_RS13195, HUTA_RS12665, HUTA_RS06690, argC, argF